# Flagellar assembly - Desulfomicrobium sp. ZS1
KEGG pathway desu02040
Organism: Desulfomicrobium sp. ZS1 (Prokaryotes > Bacteria > Thermodesulfobacteriota > Desulfomicrobium)
Derived from the reference map by orthology, which does not show that the pathway is active here.
Class: Cellular Processes > Cell motility

## Genes
- fliE (NLA06_15115): flagellar hook-basal body complex protein FliE [K02408]
- fliF (NLA06_15120): flagellar M-ring protein FliF [K02409]
- fliG (NLA06_15125): flagellar motor switch protein FliG [K02410]
- NLA06_15130: FliH/SctL family protein [K02411]
- NLA06_15135: FliI/YscN family ATPase [K02412; EC 7.4.2.8]
- NLA06_01670: flagellar export protein FliJ [K02413]
- NLA06_00740: flagellar hook-length control protein FliK [K02414]
- NLA06_13600: flagellar basal body-associated FliL family protein [K02415]
- fliM (NLA06_13595): flagellar motor switch protein FliM [K02416]
- fliN (NLA06_13590): flagellar motor switch protein FliN [K02417]
- fliO (NLA06_13585): flagellar biosynthetic protein FliO [K02418]
- fliP (NLA06_13580): flagellar type III secretion system pore protein FliP [K02419]
- fliQ (NLA06_13575): flagellar biosynthesis protein FliQ [K02420]
- fliR (NLA06_17325): flagellar biosynthetic protein FliR [K02421]
- flhA (NLA06_17315): flagellar biosynthesis protein FlhA [K02400]
- flhB (NLA06_17320): flagellar biosynthesis protein FlhB [K02401]
- flgA (NLA06_00880): flagellar basal body P-ring formation chaperone FlgA [K02386]
- flgB (NLA06_15105): flagellar basal body rod protein FlgB [K02387]
- flgC (NLA06_15110): flagellar basal body rod protein FlgC [K02388]
- NLA06_00745: flagellar hook assembly protein FlgD [K02389]
- NLA06_00750: flagellar hook protein FlgE [K02390]
- NLA06_05785: flagellar hook protein FlgE [K02390]
- flgF (NLA06_00870): flagellar basal-body rod protein FlgF [K02391]
- flgG (NLA06_00875): flagellar basal-body rod protein FlgG [K02392]
- NLA06_00885: flagellar basal body L-ring protein FlgH [K02393]
- NLA06_00890: flagellar basal body P-ring protein FlgI [K02394]
- flgK (NLA06_00905): flagellar hook-associated protein FlgK [K02396]
- flgL (NLA06_00910): flagellar hook-associated protein FlgL [K02397]
- NLA06_00760: flagellin [K02406]
- NLA06_00995: flagellin [K02406]
- NLA06_01655: hypothetical protein [K02406]
- fliD (NLA06_00990): flagellar filament capping protein FliD [K02407]
- fliS (NLA06_00985): flagellar export chaperone FliS [K02422]
- motA (NLA06_10050): flagellar motor stator protein MotA [K02556]
- NLA06_13615: MotA/TolQ/ExbB proton channel family protein [K02556]
- NLA06_14840: MotA/TolQ/ExbB proton channel family protein [K02556]
- NLA06_10055: OmpA family protein [K02557]
- NLA06_13605: flagellar motor protein MotB [K02557]
- NLA06_13610: OmpA family protein [K02557]
- NLA06_14845: OmpA family protein [K02557]
- rpoD (NLA06_00625): RNA polymerase sigma factor RpoD [K03086]
- NLA06_16120: sigma-54 dependent transcriptional regulator [K10941]
- rpoN (NLA06_12195): RNA polymerase factor sigma-54 [K03092]
- NLA06_17300: FliA/WhiG family RNA polymerase sigma factor [K02405]
